Organism: Manihot esculenta
Source: MapMan bin assignment (MapMan store resource 540)

Methyltransferase (2):
LOC110600084, LOC110617560

MapMan bin: Protein homeostasis > protein repair
Identifier: 19.6
Parent bin: Protein homeostasis
Child terms with annotated genes: Protein homeostasis > protein repair > protein-L-isoaspartate methyltransferase (2)
